Menaquinone biosynthesis in Paenibacillus mucilaginosus 3016

Class: Quinol/quinone metabolism. Proteins placed by automatic annotation (unreviewed entries).

Sub-pathway: menaquinol from 1,4-dihydroxy-2-naphthoate
Step 2 of 2: demethylmenaquinone methyltransferase (EC 2.1.1.163). Genes: menG (PM3016_3023, H6NAG6)
  a 2-demethylmenaquinol + S-adenosyl-L-methionine = a menaquinol + S-adenosyl-L-homocysteine + H(+) [RHEA:42640]

Not placed at a step:
Member: futalosine hydrolase (EC 3.2.2.26). Genes: mqnB (PM3016_7383, H6NGP8)
  futalosine + H2O = dehypoxanthine futalosine + hypoxanthine [RHEA:25904]
Member: aminodeoxyfutalosine synthase (EC 2.5.1.120). Genes: mqnE (PM3016_1130, H6NC30)
  3-[(1-carboxyvinyl)-oxy]benzoate + S-adenosyl-L-methionine + H2O = 6-amino-6-deoxyfutalosine + hydrogencarbonate + L-methionine + H(+) [RHEA:33075]
Member: cyclic dehypoxanthinyl futalosine synthase (EC 1.21.98.1). Genes: mqnC (PM3016_6385, H6NGD5)
  dehypoxanthine futalosine + S-adenosyl-L-methionine = cyclic dehypoxanthinylfutalosinate + 5'-deoxyadenosine + L-methionine + H(+) [RHEA:33083]
Member: 5,8-dihydroxy-2-naphthoate synthase (EC 4.1.99.29). Genes: mqnD (PM3016_7384, H6NGP9)
  cyclic dehypoxanthinylfutalosinate = 1,4-dihydroxy-6-naphthoate + dihydroxyacetone [RHEA:33087]
